MapMan bin: Cell wall organisation > cutin and suberin > cuticular lipid formation > monoacylglyceryl ester monomer biosynthesis > cutin sn-glycerol-3-phosphate acyltransferase
Species: Populus trichocarpa
Database: MapMan bin assignment (PLAZA 5.0)
Identifier: 21.9.1.5.1
Parent bin: Cell wall organisation > cutin and suberin > cuticular lipid formation > monoacylglyceryl ester monomer biosynthesis

Genes assigned to this bin (3):
- LOC7468048 (glycerol-3-phosphate 2-O-acyltransferase 6)
- LOC7494089 (probable glycerol-3-phosphate acyltransferase 8)
- LOC112324466 (glycerol-3-phosphate 2-O-acyltransferase 6)
